EMBL GEMs Pseudooceanicola nanhaiensis DSM 18065: Transport, Inner Membrane
Organism: Pseudooceanicola nanhaiensis DSM 18065
108 reactions and 87 genes.
The model file names no subsystems; reactions are grouped by the subsystem or pathway that their identifiers have in BiGG, VMH, KEGG or MetaCyc, so a group may be only a fragment of its pathway.

reaction | equation | compartment | EC | gene rule | PMID
2DHGLCNkt tpp | H+ [periplasm] + 2-Dehydro-D-gluconate [periplasm] -> H+ [cytosol] + 2-Dehydro-D-gluconate [cytosol] | several | - | - | -
4-hydroxybenzoaldehyde transport in via proton symport  (periplasm) | H+ [periplasm] + 4-Hydroxybenzaldehyde [periplasm] -> H+ [cytosol] + 4-Hydroxybenzaldehyde [cytosol] | several | - | - | -
4 hydroxyphenylacetate transport in via proton symport periplasm | H+ [periplasm] + 4-Hydroxyphenylacetate [periplasm] -> H+ [cytosol] + 4-Hydroxyphenylacetate [cytosol] | several | - | Q344_RS0119530 | -
5-Dehydro-D-gluconate transport via proton symport, reversible (periplasm) | 5-Dehydro-D-gluconate [periplasm] + H+ [periplasm] <-> 5-Dehydro-D-gluconate [cytosol] + H+ [cytosol] | several | - | - | -
Na+/Acetate symport (periplasm) | Acetate [periplasm] + Sodium [periplasm] <-> Acetate [cytosol] + Sodium [cytosol] | several | - | - | -
D-alanyl-D-alanine (DalaDala) transport via ABC system (periplasm) | ATP [cytosol] + H2O [cytosol] + D-Alanyl-D-alanine [periplasm] -> ADP [cytosol] + D-Alanyl-D-alanine [cytosol] + H+ [cytosol] + Phosphate [cytosol] | several | - | (Q344_RS0101675 and Q344_RS0101690 and Q344_RS0109915 and Q344_RS0109920 and Q344_RS0110505) or (Q344_RS0101675 and Q344_RS0101690 and Q344_RS0109915 and Q344_RS0109920 and Q344_RS0111480) or (Q344_RS0106745 and Q344_RS0109915 and Q344_RS0110505 and Q344_RS0111550 and Q344_RS0111560) or (Q344_RS0109915 and Q344_RS0110505 and Q344_RS0111550 and Q344_RS0111560 and Q344_RS0115580) or (Q344_RS0109915 and Q344_RS0111480 and Q344_RS0111550 and Q344_RS0111560 and Q344_RS0115580) | -
L-aspartate transport via ABC system (periplasm) | ATP [cytosol] + H2O [cytosol] + L-Aspartate [periplasm] -> ADP [cytosol] + L-Aspartate [cytosol] + H+ [cytosol] + Phosphate [cytosol] | several | 3.6.3.21 | Q344_RS0116850 and Q344_RS0116855 and Q344_RS0116860 and Q344_RS0116865 | -
Bicarbonate transport via ABC system (periplasm) | ATP [cytosol] + H2O [cytosol] + Bicarbonate [periplasm] -> ADP [cytosol] + H+ [cytosol] + Bicarbonate [cytosol] + Phosphate [cytosol] | several | - | Q344_RS0102135 and ntrB and Q344_RS0102145 | -
Butanol transport via proton symport (periplasm) | H+ [periplasm] + Butanol [periplasm] <-> H+ [cytosol] + Butanol [cytosol] | several | - | - | -
Butyrate transport via proton symport, reversible (periplasm) | Butyrate (n-C4:0) [periplasm] + H+ [periplasm] <-> Butyrate (n-C4:0) [cytosol] + H+ [cytosol] | several | - | - | -
Catechol transport via diffusion   periplasm | Catechol [periplasm] <-> Catechol [cytosol] | several | - | - | -
L-Cysteinylglycine (Cys-Gly) transport via ABC system (periplasm) | ATP [cytosol] + H2O [cytosol] + Cys-Gly [periplasm] -> ADP [cytosol] + Cys-Gly [cytosol] + H+ [cytosol] + Phosphate [cytosol] | several | - | (Q344_RS0106745 and Q344_RS0109915 and Q344_RS0110505 and Q344_RS0111550 and Q344_RS0111560) or (Q344_RS0109915 and Q344_RS0110505 and Q344_RS0111550 and Q344_RS0111560 and Q344_RS0115580) or (Q344_RS0109915 and Q344_RS0111480 and Q344_RS0111550 and Q344_RS0111560 and Q344_RS0115580) | -
Choline transport via ABC system (periplasm) | ATP [cytosol] + H2O [cytosol] + Choline [periplasm] -> ADP [cytosol] + Choline [cytosol] + H+ [cytosol] + Phosphate [cytosol] | several | - | osmF and Q344_RS0120780 and Q344_RS0120785 and WP_036540182.1 | -
CO2 transporter via diffusion (periplasm) | CO2 [periplasm] <-> CO2 [cytosol] | several | - | none (spontaneous) | -
D-alanine transport in via proton symport (periplasm) | D-Alanine [periplasm] + H+ [periplasm] -> D-Alanine [cytosol] + H+ [cytosol] | several | - | - | -
D-arabinose transport via proton antiport (periplasm) | H+ [periplasm] + D Arabinose [cytosol] -> H+ [cytosol] + D Arabinose [periplasm] | several | - | Q344_RS0110435 or Q344_RS0118470 | -
Ethanol reversible transport via diffusion (periplasm) | Ethanol [periplasm] <-> Ethanol [cytosol] | several | - | none (spontaneous) | -
Fatty-acid--CoA ligase (isobutanoate transport via vectoral Co-A coupling) | ATP [cytosol] + CoA [cytosol] + H+ [periplasm] + Isobutyrate [periplasm] -> AMP [cytosol] + H+ [cytosol] + Diphosphate [cytosol] + Isobutyryl-CoA [cytosol] | several | - | - | -
Ferulate transport via diffusion   periplasm | Ferulate [periplasm] <-> Ferulate [cytosol] | several | - | - | -
Sn-glycerol-3-phosphocholine transport via ABC system (periplasm) | ATP [cytosol] + H2O [cytosol] + Sn-Glycero-3-phosphocholine [periplasm] -> ADP [cytosol] + Sn-Glycero-3-phosphocholine [cytosol] + H+ [cytosol] + Phosphate [cytosol] | several | - | (Q344_RS0101805 and ugpE and ugpA and ugpB) or (ugpE and ugpA and ugpB and Q344_RS23270) | -
Sn-glycerol-3-phosphoethanolamine transport via ABC system (periplasm) | ATP [cytosol] + H2O [cytosol] + Sn-Glycero-3-phosphoethanolamine [periplasm] -> ADP [cytosol] + Sn-Glycero-3-phosphoethanolamine [cytosol] + H+ [cytosol] + Phosphate [cytosol] | several | - | (Q344_RS0101805 and ugpE and ugpA and ugpB) or (ugpE and ugpA and ugpB and Q344_RS23270) | -
Sn-glycerol-3-phosphoglycerol transport via ABC system (periplasm) | ATP [cytosol] + H2O [cytosol] + Glycerophosphoglycerol [periplasm] -> ADP [cytosol] + Glycerophosphoglycerol [cytosol] + H+ [cytosol] + Phosphate [cytosol] | several | - | (Q344_RS0101805 and ugpE and ugpA and ugpB) or (ugpE and ugpA and ugpB and Q344_RS23270) | -
Sn-glycerol-3-phosphoethanolamine transport via ABC system (periplasm) | ATP [cytosol] + H2O [cytosol] + Sn-Glycero-3-phospho-1-inositol [periplasm] -> ADP [cytosol] + Sn-Glycero-3-phospho-1-inositol [cytosol] + H+ [cytosol] + Phosphate [cytosol] | several | - | (Q344_RS0101805 and ugpE and ugpA and ugpB) or (ugpE and ugpA and ugpB and Q344_RS23270) | -
Sn-glycerol-3-phosphoserine transport via ABC system (periplasm) | ATP [cytosol] + H2O [cytosol] + Glycerophosphoserine [periplasm] -> ADP [cytosol] + Glycerophosphoserine [cytosol] + H+ [cytosol] + Phosphate [cytosol] | several | - | (Q344_RS0101805 and ugpE and ugpA and ugpB) or (ugpE and ugpA and ugpB and Q344_RS23270) | -
D-galactose transport via ABC system (periplasm) | ATP [cytosol] + H2O [cytosol] + D-Galactose [periplasm] -> ADP [cytosol] + D-Galactose [cytosol] + H+ [cytosol] + Phosphate [cytosol] | several | 3.6.3.17 | yjfF and Q344_RS0105730 and ytfQ and Q344_RS23170 | -
D-glucuronate transport via proton symport, reversible (periplasm) | D-Glucuronate [periplasm] + H+ [periplasm] <-> D-Glucuronate [cytosol] + H+ [cytosol] | several | - | - | -
L-glutamate transport via ABC system (periplasm) | ATP [cytosol] + H2O [cytosol] + L-Glutamate [periplasm] -> ADP [cytosol] + L-Glutamate [cytosol] + H+ [cytosol] + Phosphate [cytosol] | several | 3.6.3.21 | Q344_RS0116850 and Q344_RS0116855 and Q344_RS0116860 and Q344_RS0116865 | -
Glycine betaine transport via ABC system (periplasm) | ATP [cytosol] + H2O [cytosol] + Glycine betaine [periplasm] -> ADP [cytosol] + Glycine betaine [cytosol] + H+ [cytosol] + Phosphate [cytosol] | several | - | (choV and choW and Q344_RS0109710) or (osmF and Q344_RS0120780 and Q344_RS0120785 and WP_036540182.1) | -
Sn-Glycerol 2-phosphate transport via ABC system (periplasm) | ATP [cytosol] + H2O [cytosol] + Glycerol 2-phosphate [periplasm] -> ADP [cytosol] + Glycerol 2-phosphate [cytosol] + H+ [cytosol] + Phosphate [cytosol] | several | - | (Q344_RS0101805 and ugpE and ugpA and ugpB) or (ugpE and ugpA and ugpB and Q344_RS23270) | -
Sn-Glycerol 3-phosphate transport via ABC system (periplasm) | ATP [cytosol] + H2O [cytosol] + Glycerol 3-phosphate [periplasm] -> ADP [cytosol] + Glycerol 3-phosphate [cytosol] + H+ [cytosol] + Phosphate [cytosol] | several | 3.6.3.20 | (Q344_RS0101805 and ugpE and ugpA and ugpB) or (ugpE and ugpA and ugpB and Q344_RS23270) | -
Glycerol transport via channel (periplasm) | Glycerol [cytosol] <-> Glycerol [periplasm] | several | - | none (spontaneous) | -
Reduced glutathione via ABC system (periplasm) | ATP [cytosol] + H2O [cytosol] + Reduced glutathione [periplasm] -> ADP [cytosol] + Reduced glutathione [cytosol] + H+ [cytosol] + Phosphate [cytosol] | several | - | (Q344_RS0101675 and Q344_RS0101680 and Q344_RS0104270 and Q344_RS0111545) or (Q344_RS0101675 and Q344_RS0101680 and Q344_RS0104270 and Q344_RS0114300) | -
Guanine transport via diffusion (periplasm) | Guanine [periplasm] <-> Guanine [cytosol] | several | - | - | -
Bicarbonate transport (Na/HCO3 cotransport periplasme) | Sodium [periplasm] + Bicarbonate [periplasm] -> Bicarbonate [cytosol] + Sodium [cytosol] | several | - | Q344_RS0114330 | -
H2O transport via diffusion (periplasm) | H2O [periplasm] <-> H2O [cytosol] | several | - | none (spontaneous) | -
Hydrogen transport diffusion (periplasm) | H2 [periplasm] <-> H2 [cytosol] | several | - | none (spontaneous) | -
Hexanoate transport via proton symport, reversible (periplasm) | H+ [periplasm] + Hexanoate (n-C6:0) [periplasm] <-> H+ [cytosol] + Hexanoate (n-C6:0) [cytosol] | several | - | - | -
L-histidine transport via ABC system (periplasm) | ATP [cytosol] + H2O [cytosol] + L-Histidine [periplasm] -> ADP [cytosol] + H+ [cytosol] + L-Histidine [cytosol] + Phosphate [cytosol] | several | 3.6.3.21 | (Q344_RS0116850 and Q344_RS0116855 and Q344_RS0116860 and Q344_RS0116865) or (Q344_RS0105105 and Q344_RS0105110 and Q344_RS0105125 and Q344_RS0105130 and Q344_RS0105120) | -
Hypoxanthine transport (periplasm) | Hypoxanthine [periplasm] <-> Hypoxanthine [cytosol] | several | - | - | -
L-isoleucine transport via ABC system (periplasm) | ATP [cytosol] + H2O [cytosol] + L-Isoleucine [periplasm] -> ADP [cytosol] + H+ [cytosol] + L-Isoleucine [cytosol] + Phosphate [cytosol] | several | - | (Q344_RS0116850 and Q344_RS0116855 and Q344_RS0116860 and Q344_RS0116865) or (Q344_RS0100480 and Q344_RS0102635 and Q344_RS0102645 and Q344_RS0102655 and Q344_RS0121415) or (Q344_RS0102630 and Q344_RS0102635 and Q344_RS0102640 and Q344_RS0111195 and Q344_RS0121440) or (Q344_RS0102630 and Q344_RS0102635 and Q344_RS0111195 and Q344_RS0121440 and Q344_RS0100490) | -
KDO(2)-lipid IV A transport via ABC system (periplasm) | ATP [cytosol] + H2O [cytosol] + KDO(2)-lipid IV(A) [cytosol] -> ADP [cytosol] + H+ [cytosol] + Phosphate [cytosol] + KDO(2)-lipid IV(A) [periplasm] | several | - | Q344_RS0102380 or Q344_RS24170 | -
Lactose transport via proton aniport (periplasm) | Lactose [cytosol] + H+ [periplasm] -> H+ [cytosol] + Lactose [periplasm] | several | - | Q344_RS0118470 | -
L-leucine transport via ABC system (periplasm) | ATP [cytosol] + H2O [cytosol] + L-Leucine [periplasm] -> ADP [cytosol] + H+ [cytosol] + L-Leucine [cytosol] + Phosphate [cytosol] | several | - | (Q344_RS0102630 and Q344_RS0102635 and Q344_RS0121440 and Q344_RS0100490) or (Q344_RS0116850 and Q344_RS0116855 and Q344_RS0116860 and Q344_RS0116865) or (Q344_RS0100480 and Q344_RS0102635 and Q344_RS0102645 and Q344_RS0102655 and Q344_RS0121415) or (Q344_RS0102630 and Q344_RS0102635 and Q344_RS0102640 and Q344_RS0111195 and Q344_RS0121440) or (Q344_RS0102630 and Q344_RS0102635 and Q344_RS0111195 and Q344_RS0121440 and Q344_RS0100490) or (Q344_RS0105105 and Q344_RS0105110 and Q344_RS0105125 and Q344_RS0105130 and Q344_RS0105120) | -
L-lysine transport out via proton antiport (cytoplasm to periplasm) | L-Lysine [cytosol] + H+ [periplasm] -> H+ [cytosol] + L-Lysine [periplasm] | several | - | Q344_RS0103265 or Q344_RS0117680 | -
Methanol reversible transport via diffusion (periplasm) | Methanol [periplasm] <-> Methanol [cytosol] | several | - | none (spontaneous) | -
L-methionine transport via ABC system (periplasm) | ATP [cytosol] + H2O [cytosol] + L-Methionine [periplasm] -> ADP [cytosol] + H+ [cytosol] + L-Methionine [cytosol] + Phosphate [cytosol] | several | - | Q344_RS0116850 and Q344_RS0116855 and Q344_RS0116860 and Q344_RS0116865 | -
Nitrate transport via ABC system (periplasm) | ATP [cytosol] + H2O [cytosol] + Nitrate [periplasm] -> ADP [cytosol] + H+ [cytosol] + Nitrate [cytosol] + Phosphate [cytosol] | several | 3.6.3.26 | Q344_RS0102135 and Q344_RS0102145 | -
Oxalate:Formate antiporter (periplasm) | Formate [cytosol] + Oxalate [periplasm] <-> Oxalate [cytosol] + Formate [periplasm] | several | - | - | -
Phosphatidate transport via ABC system (n-C12:0, periplasm) | ATP [cytosol] + H2O [cytosol] + 1,2-didodecanoyl-sn-glycerol 3-phosphate [cytosol] -> ADP [cytosol] + H+ [cytosol] + Phosphate [cytosol] + 1,2-didodecanoyl-sn-glycerol 3-phosphate [periplasm] | several | - | Q344_RS0102380 or Q344_RS24170 | -
Phosphatidate transport via ABC system (n-C14:0, periplasm) | ATP [cytosol] + H2O [cytosol] + 1,2-ditetradecanoyl-sn-glycerol 3-phosphate [cytosol] -> ADP [cytosol] + H+ [cytosol] + Phosphate [cytosol] + 1,2-ditetradecanoyl-sn-glycerol 3-phosphate [periplasm] | several | - | Q344_RS0102380 or Q344_RS24170 | -
Phosphatidate transport via ABC system (n-C14:1, periplasm) | ATP [cytosol] + H2O [cytosol] + 1,2-ditetradec-7-enoyl-sn-glycerol 3-phosphate [cytosol] -> ADP [cytosol] + H+ [cytosol] + Phosphate [cytosol] + 1,2-ditetradec-7-enoyl-sn-glycerol 3-phosphate [periplasm] | several | - | Q344_RS0102380 or Q344_RS24170 | -
Phosphatidate transport via ABC system (n-C16:0, periplasm) | ATP [cytosol] + H2O [cytosol] + 1,2-dihexadecanoyl-sn-glycerol 3-phosphate [cytosol] -> ADP [cytosol] + H+ [cytosol] + Phosphate [cytosol] + 1,2-dihexadecanoyl-sn-glycerol 3-phosphate [periplasm] | several | - | Q344_RS0102380 or Q344_RS24170 | -
Phosphatidate transport via ABC system (n-C16:1, periplasm) | ATP [cytosol] + H2O [cytosol] + 1,2-dihexadec-9-enoyl-sn-glycerol 3-phosphate [cytosol] -> ADP [cytosol] + H+ [cytosol] + Phosphate [cytosol] + 1,2-dihexadec-9-enoyl-sn-glycerol 3-phosphate [periplasm] | several | - | Q344_RS0102380 or Q344_RS24170 | -
Phosphatidate transport via ABC system (n-C18:0, periplasm) | ATP [cytosol] + H2O [cytosol] + 1,2-dioctadecanoyl-sn-glycerol 3-phosphate [cytosol] -> ADP [cytosol] + H+ [cytosol] + Phosphate [cytosol] + 1,2-dioctadecanoyl-sn-glycerol 3-phosphate [periplasm] | several | - | Q344_RS0102380 or Q344_RS24170 | -
Phosphatidate transport via ABC system (n-C18:1, periplasm) | ATP [cytosol] + H2O [cytosol] + 1,2-dioctadec-11-enoyl-sn-glycerol 3-phosphate [cytosol] -> ADP [cytosol] + H+ [cytosol] + Phosphate [cytosol] + 1,2-dioctadec-11-enoyl-sn-glycerol 3-phosphate [periplasm] | several | - | Q344_RS0102380 or Q344_RS24170 | -
Phenylacetaldehyde reversible transport via proton symport (periplasm) | H+ [periplasm] + Phenylacetaldehyde [periplasm] <-> H+ [cytosol] + Phenylacetaldehyde [cytosol] | several | - | - | -
Phenylacetic acid transport via sodium symport MSF | Sodium [periplasm] + Phenylacetic acid [periplasm] <-> Sodium [cytosol] + Phenylacetic acid [cytosol] | several | - | - | -
Phosphatidylethanolamine transport via ABC system (n-C12:0, periplasm) | ATP [cytosol] + H2O [cytosol] + Phosphatidylethanolamine (didodecanoyl, n-C12:0) [cytosol] -> ADP [cytosol] + H+ [cytosol] + Phosphate [cytosol] + Phosphatidylethanolamine (didodecanoyl, n-C12:0) [periplasm] | several | - | Q344_RS0102380 or Q344_RS0105825 or Q344_RS24170 | -
Phosphatidylethanolamine transport via ABC system (n-C14:0, periplasm) | ATP [cytosol] + H2O [cytosol] + Phosphatidylethanolamine (ditetradecanoyl, n-C14:0) [cytosol] -> ADP [cytosol] + H+ [cytosol] + Phosphate [cytosol] + Phosphatidylethanolamine (ditetradecanoyl, n-C14:0) [periplasm] | several | - | Q344_RS0102380 or Q344_RS24170 | -
Phosphatidylethanolamine transport via ABC system (n-C14:1, periplasm) | ATP [cytosol] + H2O [cytosol] + Phosphatidylethanolamine (ditetradec-7-enoyl, n-C14:1) [cytosol] -> ADP [cytosol] + H+ [cytosol] + Phosphate [cytosol] + Phosphatidylethanolamine (ditetradec-7-enoyl, n-C14:1) [periplasm] | several | - | Q344_RS0102380 or Q344_RS24170 | -
Phosphatidylethanolamine transport via ABC system (n-C16:0, periplasm) | ATP [cytosol] + H2O [cytosol] + Phosphatidylethanolamine (dihexadecanoyl, n-C16:0) [cytosol] -> ADP [cytosol] + H+ [cytosol] + Phosphate [cytosol] + Phosphatidylethanolamine (dihexadecanoyl, n-C16:0) [periplasm] | several | - | Q344_RS0102380 or Q344_RS0105825 or Q344_RS24170 | -
Phosphatidylethanolamine transport via ABC system (n-C16:1, periplasm) | ATP [cytosol] + H2O [cytosol] + Phosphatidylethanolamine (dihexadec-9enoyl, n-C16:1) [cytosol] -> ADP [cytosol] + H+ [cytosol] + Phosphate [cytosol] + Phosphatidylethanolamine (dihexadec-9enoyl, n-C16:1) [periplasm] | several | - | Q344_RS0102380 or Q344_RS0105825 or Q344_RS24170 | -
Phosphatidylethanolamine transport via ABC system (n-C18:0, periplasm) | ATP [cytosol] + H2O [cytosol] + Phosphatidylethanolamine (dioctadecanoyl, n-C18:0) [cytosol] -> ADP [cytosol] + H+ [cytosol] + Phosphate [cytosol] + Phosphatidylethanolamine (dioctadecanoyl, n-C18:0) [periplasm] | several | - | Q344_RS0102380 or Q344_RS0105825 or Q344_RS24170 | -
Phosphatidylethanolamine transport via ABC system (n-C18:1, periplasm) | ATP [cytosol] + H2O [cytosol] + Phosphatidylethanolamine (dioctadec-11-enoyl, n-C18:1) [cytosol] -> ADP [cytosol] + H+ [cytosol] + Phosphate [cytosol] + Phosphatidylethanolamine (dioctadec-11-enoyl, n-C18:1) [periplasm] | several | - | Q344_RS0102380 or Q344_RS0105825 or Q344_RS24170 | -
Phosphatidylglycerol transport via ABC system (n-C12:0, periplasm) | ATP [cytosol] + H2O [cytosol] + Phosphatidylglycerol (didodecanoyl, n-C12:0) [cytosol] -> ADP [cytosol] + H+ [cytosol] + Phosphate [cytosol] + Phosphatidylglycerol (didodecanoyl, n-C12:0) [periplasm] | several | - | Q344_RS0102380 or Q344_RS24170 | -
Phosphatidylglycerol transport via ABC system (n-C14:0, periplasm) | ATP [cytosol] + H2O [cytosol] + Phosphatidylglycerol (ditetradecanoyl, n-C14:0) [cytosol] -> ADP [cytosol] + H+ [cytosol] + Phosphate [cytosol] + Phosphatidylglycerol (ditetradecanoyl, n-C14:0) [periplasm] | several | - | Q344_RS0102380 or Q344_RS24170 | -
Phosphatidylglycerol transport via ABC system (n-C14:1, periplasm) | ATP [cytosol] + H2O [cytosol] + Phosphatidylglycerol (ditetradec-7-enoyl, n-C14:1) [cytosol] -> ADP [cytosol] + H+ [cytosol] + Phosphate [cytosol] + Phosphatidylglycerol (ditetradec-7-enoyl, n-C14:1) [periplasm] | several | - | Q344_RS0102380 or Q344_RS24170 | -
Phosphatidylglycerol transport via ABC system (n-C16:0, periplasm) | ATP [cytosol] + H2O [cytosol] + Phosphatidylglycerol (dihexadecanoyl, n-C16:0) [cytosol] -> ADP [cytosol] + H+ [cytosol] + Phosphate [cytosol] + Phosphatidylglycerol (dihexadecanoyl, n-C16:0) [periplasm] | several | - | Q344_RS0102380 or Q344_RS24170 | -
Phosphatidylglycerol transport via ABC system (n-C16:1, periplasm) | ATP [cytosol] + H2O [cytosol] + Phosphatidylglycerol (dihexadec-9-enoyl, n-C16:1) [cytosol] -> ADP [cytosol] + H+ [cytosol] + Phosphate [cytosol] + Phosphatidylglycerol (dihexadec-9-enoyl, n-C16:1) [periplasm] | several | - | Q344_RS0102380 or Q344_RS24170 | -
Phosphatidylglycerol transport via ABC system (n-C18:0, periplasm) | ATP [cytosol] + H2O [cytosol] + Phosphatidylglycerol (dioctadecanoyl, n-C18:0) [cytosol] -> ADP [cytosol] + H+ [cytosol] + Phosphate [cytosol] + Phosphatidylglycerol (dioctadecanoyl, n-C18:0) [periplasm] | several | - | Q344_RS0102380 or Q344_RS24170 | -
Phosphatidylglycerol transport via ABC system (n-C18:1, periplasm) | ATP [cytosol] + H2O [cytosol] + Phosphatidylglycerol (dioctadec-11-enoyl, n-C18:1) [cytosol] -> ADP [cytosol] + H+ [cytosol] + Phosphate [cytosol] + Phosphatidylglycerol (dioctadec-11-enoyl, n-C18:1) [periplasm] | several | - | Q344_RS0102380 or Q344_RS24170 | -
Phosphatidylglycerophosphate transport via ABC system (n-C12:0, periplasm) | ATP [cytosol] + H2O [cytosol] + Phosphatidylglycerophosphate (didodecanoyl, n-C12:0) [cytosol] -> ADP [cytosol] + H+ [cytosol] + Phosphate [cytosol] + Phosphatidylglycerophosphate (didodecanoyl, n-C12:0) [periplasm] | several | - | Q344_RS0102380 or Q344_RS0105825 or Q344_RS24170 | -
Phosphatidylglycerophosphate transport via ABC system (n-C14:0, periplasm) | ATP [cytosol] + H2O [cytosol] + Phosphatidylglycerophosphate (ditetradecanoyl, n-C14:0) [cytosol] -> ADP [cytosol] + H+ [cytosol] + Phosphate [cytosol] + Phosphatidylglycerophosphate (ditetradecanoyl, n-C14:0) [periplasm] | several | - | Q344_RS0102380 or Q344_RS24170 | -
Phosphatidylglycerophosphate transport via ABC system (n-C14:1, periplasm) | ATP [cytosol] + H2O [cytosol] + Phosphatidylglycerophosphate (ditetradec-7-enoyl, n-C14:1) [cytosol] -> ADP [cytosol] + H+ [cytosol] + Phosphate [cytosol] + Phosphatidylglycerophosphate (ditetradec-7-enoyl, n-C14:1) [periplasm] | several | - | Q344_RS0102380 or Q344_RS24170 | -
Phosphatidylglycerophosphate transport via ABC system (n-C16:0, periplasm) | ATP [cytosol] + H2O [cytosol] + Phosphatidylglycerophosphate (dihexadecanoyl, n-C16:0) [cytosol] -> ADP [cytosol] + H+ [cytosol] + Phosphate [cytosol] + Phosphatidylglycerophosphate (dihexadecanoyl, n-C16:0) [periplasm] | several | - | Q344_RS0102380 or Q344_RS0105825 or Q344_RS24170 | -
Phosphatidylglycerophosphate transport via ABC system (n-C16:1, periplasm) | ATP [cytosol] + H2O [cytosol] + Phosphatidylglycerophosphate (dihexadec-9-enoyl, n-C16:1) [cytosol] -> ADP [cytosol] + H+ [cytosol] + Phosphate [cytosol] + Phosphatidylglycerophosphate (dihexadec-9-enoyl, n-C16:1) [periplasm] | several | - | Q344_RS0102380 or Q344_RS0105825 or Q344_RS24170 | -
Phosphatidylglycerophosphate transport via ABC system (n-C18:0, periplasm) | ATP [cytosol] + H2O [cytosol] + Phosphatidylglycerophosphate (dioctadecanoyl, n-C18:0) [cytosol] -> ADP [cytosol] + H+ [cytosol] + Phosphate [cytosol] + Phosphatidylglycerophosphate (dioctadecanoyl, n-C18:0) [periplasm] | several | - | Q344_RS0102380 or Q344_RS0105825 or Q344_RS24170 | -
Phosphatidylglycerophosphate transport via ABC system (n-C18:1, periplasm) | ATP [cytosol] + H2O [cytosol] + Phosphatidylglycerophosphate (dioctadec-11-enoyl, n-C18:1) [cytosol] -> ADP [cytosol] + H+ [cytosol] + Phosphate [cytosol] + Phosphatidylglycerophosphate (dioctadec-11-enoyl, n-C18:1) [periplasm] | several | - | Q344_RS0102380 or Q344_RS0105825 or Q344_RS24170 | -
H+/Propionate symporter (periplasm) | H+ [periplasm] + Propionate (n-C3:0) [periplasm] -> H+ [cytosol] + Propionate (n-C3:0) [cytosol] | several | - | - | -
Propanol transport in via proton symport (periplasm) | H+ [periplasm] + 1-Propanol [periplasm] -> H+ [cytosol] + 1-Propanol [cytosol] | several | - | - | -
L-proline transport via ABC system (periplasm) | ATP [cytosol] + H2O [cytosol] + L-Proline [periplasm] -> ADP [cytosol] + H+ [cytosol] + Phosphate [cytosol] + L-Proline [cytosol] | several | - | (choV and choW and Q344_RS0109710) or (Q344_RS0116850 and Q344_RS0116855 and Q344_RS0116860 and Q344_RS0116865) or (Q344_RS0105105 and Q344_RS0105110 and Q344_RS0105125 and Q344_RS0105130 and Q344_RS0105120) | -
L-Prolinylglycine (Pro-Gly) transport via ABC system (periplasm) | ATP [cytosol] + H2O [cytosol] + L-Prolinylglycine [periplasm] -> ADP [cytosol] + H+ [cytosol] + Phosphate [cytosol] + L-Prolinylglycine [cytosol] | several | - | (Q344_RS0106745 and Q344_RS0109915 and Q344_RS0110505 and Q344_RS0111550 and Q344_RS0111560) or (Q344_RS0109915 and Q344_RS0110505 and Q344_RS0111550 and Q344_RS0111560 and Q344_RS0115580) or (Q344_RS0109915 and Q344_RS0111480 and Q344_RS0111550 and Q344_RS0111560 and Q344_RS0115580) | -
Putrescine transport via ABC system (periplasm) | ATP [cytosol] + H2O [cytosol] + Putrescine [periplasm] -> ADP [cytosol] + H+ [cytosol] + Phosphate [cytosol] + Putrescine [cytosol] | several | 3.6.3.31 | Q344_RS0112730 or (WP_028287051.1 and Q344_RS0112715 and Q344_RS0112725 and Q344_RS0112730) or (Q344_RS0112790 and Q344_RS0112800 and Q344_RS0112805 and Q344_RS0101240) or (Q344_RS0112795 and Q344_RS0112800 and Q344_RS0112805 and Q344_RS0112810) or (Q344_RS0112795 and Q344_RS0112800 and Q344_RS0112805 and Q344_RS0101240) | -
Pyruvate reversible transport via proton symport (periplasm) | H+ [periplasm] + Pyruvate [periplasm] <-> H+ [cytosol] + Pyruvate [cytosol] | several | - | - | -
D-ribose transport via ABC system (periplasm) | ATP [cytosol] + H2O [cytosol] + D-Ribose [periplasm] -> ADP [cytosol] + H+ [cytosol] + Phosphate [cytosol] + D-Ribose [cytosol] | several | 3.6.3.17 | Q344_RS0102460 or (Q344_RS0105730 and ytfQ and Q344_RS23170) or (yjfF and Q344_RS0105730 and ytfQ and Q344_RS23170) | -
Salmochelin S4 transport via ABC system periplasm | ATP [cytosol] + H2O [cytosol] + Salmochelin-S4 [cytosol] -> ADP [cytosol] + H+ [cytosol] + Phosphate [cytosol] + Salmochelin-S4 [periplasm] | several | - | Q344_RS0114020 | -
L-serine reversible transport via proton symport (periplasm) | H+ [periplasm] + L-Serine [periplasm] <-> H+ [cytosol] + L-Serine [cytosol] | several | - | - | -
Taurine transport via ABC system (periplasm) | ATP [cytosol] + H2O [cytosol] + Taurine [periplasm] -> ADP [cytosol] + H+ [cytosol] + Phosphate [cytosol] + Taurine [cytosol] | several | 3.6.3.36 | - | -
UHBZ1t LPAREN pp RPAREN | H+ [periplasm] + 4-Hydroxybenzoate [periplasm] <-> 4-Hydroxybenzoate [cytosol] + H+ [cytosol] | several | - | - | -
Urea transport via facilitate diffusion (periplasm) | Urea [periplasm] <-> Urea [cytosol] | several | - | - | -
L-valine transport via ABC system (periplasm) | ATP [cytosol] + H2O [cytosol] + L-Valine [periplasm] -> ADP [cytosol] + H+ [cytosol] + Phosphate [cytosol] + L-Valine [cytosol] | several | - | (Q344_RS0116850 and Q344_RS0116855 and Q344_RS0116860 and Q344_RS0116865) or (Q344_RS0100480 and Q344_RS0102635 and Q344_RS0102645 and Q344_RS0102655 and Q344_RS0121415) or (Q344_RS0102630 and Q344_RS0102635 and Q344_RS0102640 and Q344_RS0111195 and Q344_RS0121440) or (Q344_RS0102630 and Q344_RS0102635 and Q344_RS0111195 and Q344_RS0121440 and Q344_RS0100490) | -
Vanillinproton symport transport | H+ [periplasm] + Vanillin [periplasm] <-> H+ [cytosol] + Vanillin [cytosol] | several | - | - | -
D-xylose transport via ABC system (periplasm) | ATP [cytosol] + H2O [cytosol] + D-Xylose [periplasm] -> ADP [cytosol] + H+ [cytosol] + Phosphate [cytosol] + D-Xylose [cytosol] | several | - | WP_028285853.1 and WP_028285854.1 and xylF | -
L-xylulose transport in via proton symport (periplasm) | H+ [periplasm] + L-Xylulose [periplasm] -> H+ [cytosol] + L-Xylulose [cytosol] | several | - | (Q344_RS0108955 and Q344_RS0108960 and Q344_RS0108965) or (Q344_RS0108955 and Q344_RS0108960 and WP_036538299.1) | -
L-arabinose transport via proton symport (periplasm) | L-Arabinose [periplasm] + H+ [periplasm] <-> L-Arabinose [cytosol] + H+ [cytosol] | several | - | - | -
L-arabinose transport via proton antiport (periplasm) | L-Arabinose [cytosol] + H+ [periplasm] -> H+ [cytosol] + L-Arabinose [periplasm] | several | - | Q344_RS0118470 | -
L-arginine transport via ABC system (periplasm) | ATP [cytosol] + H2O [cytosol] + L-Arginine [periplasm] -> ADP [cytosol] + L-Arginine [cytosol] + H+ [cytosol] + Phosphate [cytosol] | several | 3.6.3.21 | Q344_RS0116850 and Q344_RS0116855 and Q344_RS0116860 and Q344_RS0116865 | -
L-arginine transport out via proton antiport (cytoplasm to periplasm) | L-Arginine [cytosol] + H+ [periplasm] -> H+ [cytosol] + L-Arginine [periplasm] | several | - | Q344_RS0103265 | -
L-cysteine uptake via ABC system (periplasm) | ATP [cytosol] + H2O [cytosol] + L-Cysteine [periplasm] -> ADP [cytosol] + L-Cysteine [cytosol] + H+ [cytosol] + Phosphate [cytosol] | several | 3.6.3.21 | - | -
L-cysteine export via facilitated transport | L-Cysteine [cytosol] -> L-Cysteine [periplasm] | several | - | Q344_RS0110185 | -
Indole transport via proton symport, irreversible (periplasm) | H+ [cytosol] + Indole [cytosol] -> H+ [periplasm] + Indole [periplasm] | several | - | Q344_RS0120435 or (Q344_RS0117690 and Q344_RS0120440) or (Q344_RS0120435 and Q344_RS0120440) or (Q344_RS0115695 and Q344_RS0117690 and Q344_RS0120440) | -
Indole transport via proton symport, reversible (periplasm) | H+ [periplasm] + Indole [periplasm] <-> H+ [cytosol] + Indole [cytosol] | several | - | - | -
Melibiose transport in via symport (periplasm) | H+ [periplasm] + Melibiose [periplasm] -> H+ [cytosol] + Melibiose [cytosol] | several | - | - | -
Melibiose transport in via antiport (periplasm) | Melibiose [cytosol] + H+ [periplasm] -> H+ [cytosol] + Melibiose [periplasm] | several | - | Q344_RS0118470 | -
Spermidine transport via ABC system (periplasm) | ATP [cytosol] + H2O [cytosol] + Spermidine [periplasm] -> ADP [cytosol] + H+ [cytosol] + Phosphate [cytosol] + Spermidine [cytosol] | several | 3.6.3.31 | WP_028287051.1 and Q344_RS0112715 and Q344_RS0112725 and Q344_RS0112730 | -
Spermidine transport out via proton antiport (periplasm) | Spermidine [cytosol] + H+ [periplasm] -> H+ [cytosol] + Spermidine [periplasm] | several | - | Q344_RS0107895 | -
L-threonine transport via ABC system (periplasm) | ATP [cytosol] + H2O [cytosol] + L-Threonine [periplasm] -> ADP [cytosol] + H+ [cytosol] + Phosphate [cytosol] + L-Threonine [cytosol] | several | - | (Q344_RS0102630 and Q344_RS0102635 and Q344_RS0102640 and Q344_RS0111195 and Q344_RS0121440) or (Q344_RS0102630 and Q344_RS0102635 and Q344_RS0111195 and Q344_RS0121440 and Q344_RS0100490) | -
L-threonine efflux transport via proton antiport (periplasm) | L-Threonine [cytosol] + H+ [periplasm] -> H+ [cytosol] + L-Threonine [periplasm] | several | - | Q344_RS0108020 | -